A KEGG organism pathway
Organism: Mycobacterium shinjukuense (Prokaryotes > Bacteria > Actinomycetota > Mycobacterium)
Genes are placed on KEGG's reference pathway by orthology. The organism may not use every step.

Reaction sequence 1
1. Sulfate <=> Adenylyl sulfate. ATP + Sulfate <=> Diphosphate + Adenylyl sulfate (R00529, EC 2.7.7.4). Catalysed by bifunctional enzyme CysN/CysC: cysNC (MSHI_05070); sulfate adenylyltransferase subunit 2: cysD (MSHI_05060).
2. Adenylyl sulfate => 3'-Phosphoadenylyl sulfate. ATP + Adenylyl sulfate <=> ADP + 3'-Phosphoadenylyl sulfate (R00509, EC 2.7.1.25). Catalysed by bifunctional enzyme CysN/CysC: cysNC.
3. 3'-Phosphoadenylyl sulfate => Sulfite. Thioredoxin + 3'-Phosphoadenylyl sulfate <=> Thioredoxin disulfide + Sulfite + Adenosine 3',5'-bisphosphate (R02021, EC 1.8.4.8). Catalysed by phosphoadenosine phosphosulfate reductase: cysH (MSHI_08130).
4. Sulfite <=> Hydrogen sulfide. Hydrogen sulfide + 6 Oxidized ferredoxin + 3 H2O <=> Sulfite + 6 Reduced ferredoxin + 6 H+ (R00859, EC 1.8.7.1). Catalysed by sulfite reductase (ferredoxin): sir (MSHI_08140).

Reaction sequence 2
1. L-Serine => O-Acetyl-L-serine. L-Serine + Acetyl-CoA <=> O-Acetyl-L-serine + CoA (R00586, EC 2.3.1.30). Catalysed by serine O-acetyltransferase: cysE (MSHI_08710).
2. O-Acetyl-L-serine + Hydrogen sulfide => L-Cysteine. O-Acetyl-L-serine + Hydrogen sulfide <=> L-Cysteine + Acetate (R00897, EC 2.5.1.47). Catalysed by cysteine synthase: cysK (MSHI_08720).

Further reactions
* 3'-Phosphoadenylyl sulfate => Adenylyl sulfate. 3'-Phosphoadenylyl sulfate + H2O <=> Adenylyl sulfate + Orthophosphate (R00508, EC 3.1.3.7). Catalysed by 3'(2'), 5'-bisphosphate nucleotidase: MSHI_05080, cysQ (MSHI_11380); bifunctional oligoribonuclease and PAP phosphatase NrnA: nrnA (MSHI_21890).
* O-Succinyl-L-homoserine + Hydrogen sulfide => Succinate + L-Homocysteine. O-Succinyl-L-homoserine + Hydrogen sulfide <=> L-Homocysteine + Succinate (R01288, EC 2.5.1.48, 2.5.1.-). Catalysed by cystathionine gamma-synthase: metB (MSHI_02800); O-succinylhomoserine sulfhydrylase: metZ (MSHI_30650).
* Hydrogen sulfide => Polysulfide. n Hydrogen sulfide + n Quinone <=> Polysulfide + n Hydroquinone (R10152, EC 1.8.5.4). Catalysed by sulfide:quinone oxidoreductase: MSHI_31530.
* Methanethiol => Hydrogen sulfide. Methanethiol + Oxygen + H2O <=> Hydrogen sulfide + Formaldehyde + Hydrogen peroxide (R01851, EC 1.8.3.4). Catalysed by methanethiol oxidase: MSHI_23580.
* Methanethiol => Dimethyl sulfide. S-Adenosyl-L-methionine + Methanethiol <=> S-Adenosyl-L-homocysteine + Dimethyl sulfide (R11546, EC 2.1.1.334). Catalysed by methanethiol S-methyltransferase: MSHI_31610.
* Thiosulfate => Sulfite. Thiosulfate + Cyanide ion <=> Sulfite + Thiocyanate (R01931, EC 2.8.1.1). Catalysed by thiosulfate/3-mercaptopyruvate sulfurtransferase: sseB (MSHI_09860), sseA (MSHI_25290), cysA1 (MSHI_40390).
* L-Homoserine => O-Succinyl-L-homoserine. Succinyl-CoA + L-Homoserine <=> CoA + O-Succinyl-L-homoserine (R01777, EC 2.3.1.46). Catalysed by homoserine O-acetyltransferase/O-succinyltransferase: metX (MSHI_25900).

Other genes on the map
* subI (MSHI_08070): sulfate ABC transporter substrate-binding protein [K23163]
* cysT (MSHI_08080): sulfate ABC transporter permease subunit CysT [K02046]
* cysW (MSHI_08090): sulfate ABC transporter permease subunit CysW [K02047]
* cysA (MSHI_08100): sulfate/thiosulfate import ATP-binding protein CysA [K02045; EC 7.3.2.3]

Name of this pathway: Sulfur metabolism - Mycobacterium shinjukuense
KEGG pathway mshj00920
Class: Metabolism > Energy metabolism

Modules complete in this genome
* Cysteine biosynthesis, serine => cysteine (M00021)
* Assimilatory sulfate reduction, sulfate => H2S (M00176)
